MapMan bin: RNA processing > organelle machinery > pre-mRNA splicing > mitochondrial RNA splicing > group-II intron splicing > type-II splicing factor (nMAT3/4)
Species: Solanum tuberosum
Database: MapMan bin assignment (PLAZA 5.0)
Identifier: 16.11.4.2.1.3
Parent bin: RNA processing > organelle machinery > pre-mRNA splicing > mitochondrial RNA splicing > group-II intron splicing

Genes assigned to this bin (2):
- LOC102587557 (uncharacterized LOC102587557)
- PGSC0003DMG400008935
